Tetrahydrofolate interconversion in Bacteroides reticulotermitis

Class: One-carbon metabolism. Proteins placed by automatic annotation (unreviewed entries).

Member: glycine hydroxymethyltransferase (EC 2.1.2.1). Genes: glyA (GGR06_001711, A0A840D5H6)
  (6R)-5,10-methylene-5,6,7,8-tetrahydrofolate + glycine + H2O = (6S)-5,6,7,8-tetrahydrofolate + L-serine [RHEA:15481]
Member: methylenetetrahydrofolate reductase (NADH) (EC 1.5.1.54); methylenetetrahydrofolate reductase [NAD(P)H] (EC 1.5.1.20). Genes: GGR06_003936 (A0A840D6M4)
  (6S)-5-methyl-5,6,7,8-tetrahydrofolate + NAD(+) = (6R)-5,10-methylene-5,6,7,8-tetrahydrofolate + NADH + H(+) [RHEA:19821]
Member: formate--tetrahydrofolate ligase (EC 6.3.4.3). Genes: fhs (GGR06_001701, A0A840D5G5)
  (6S)-5,6,7,8-tetrahydrofolate + formate + ATP = (6R)-10-formyltetrahydrofolate + ADP + phosphate [RHEA:20221]
Member: methylenetetrahydrofolate dehydrogenase (NADP(+)) (EC 1.5.1.5); methenyltetrahydrofolate cyclohydrolase (EC 3.5.4.9). Genes: folD (GGR06_001331, A0A840CY89)
  (6R)-5,10-methylene-5,6,7,8-tetrahydrofolate + NADP(+) = (6R)-5,10-methenyltetrahydrofolate + NADPH [RHEA:22812]
  (6R)-5,10-methenyltetrahydrofolate + H2O = (6R)-10-formyltetrahydrofolate + H(+) [RHEA:23700]
